L-arginine biosynthesis in Rathayibacter toxicus

Class: Amino-acid biosynthesis. Proteins placed by automatic annotation (unreviewed entries).

Sub-pathway: N(2)-acetyl-L-ornithine from L-glutamate
Step 1 of 4: amino-acid N-acetyltransferase (EC 2.3.1.1); glutamate N-acetyltransferase (EC 2.3.1.35). Genes: argJ (VT73_05265, A0A0C5BRX1)
  L-glutamate + acetyl-CoA = N-acetyl-L-glutamate + CoA + H(+) [RHEA:24292]
  N(2)-acetyl-L-ornithine + L-glutamate = N-acetyl-L-glutamate + L-ornithine [RHEA:15349]
Step 2 of 4: acetylglutamate kinase (EC 2.7.2.8). Genes: argB (VT73_05260, A0A0U1PTT7)
  N-acetyl-L-glutamate + ATP = N-acetyl-L-glutamyl 5-phosphate + ADP [RHEA:14629]
Step 3 of 4: N-acetyl-gamma-glutamyl-phosphate reductase (EC 1.2.1.38). Genes: argC (VT73_05270, A0A0C5BDU7)
  N-acetyl-L-glutamate 5-semialdehyde + phosphate + NADP(+) = N-acetyl-L-glutamyl 5-phosphate + NADPH + H(+) [RHEA:21588]
Step 4 of 4: acetylornithine transaminase (EC 2.6.1.11). Genes: argD (VT73_05255, A0A0C5B9B7)
  N(2)-acetyl-L-ornithine + 2-oxoglutarate = N-acetyl-L-glutamate 5-semialdehyde + L-glutamate [RHEA:18049]

Sub-pathway: carbamoyl phosphate from bicarbonate
Step 1 of 1: carbamoyl-phosphate synthase (glutamine-hydrolyzing) (EC 6.3.5.5). Genes: carA (VT73_06410, A0A0U1PT47)
  hydrogencarbonate + L-glutamine + 2 ATP + H2O = carbamoyl phosphate + L-glutamate + 2 ADP + phosphate + 2 H(+) [RHEA:18633]
  L-glutamine + H2O = L-glutamate + NH4(+) [RHEA:15889]
Step 1 of 1: carbamoyl-phosphate synthase (glutamine-hydrolyzing) (EC 6.3.5.5); carbamoyl-phosphate synthase (ammonia) (EC 6.3.4.16). Genes: carB (VT73_06415, A0A0C5BEN6)
  hydrogencarbonate + L-glutamine + 2 ATP + H2O = carbamoyl phosphate + L-glutamate + 2 ADP + phosphate + 2 H(+) [RHEA:18633]
  hydrogencarbonate + NH4(+) + 2 ATP = carbamoyl phosphate + 2 ADP + phosphate + 2 H(+) [RHEA:18029]

Sub-pathway: L-arginine from L-ornithine and carbamoyl phosphate
Step 2 of 3: argininosuccinate synthase (EC 6.3.4.5). Genes: argG (VT73_09625, A0A0C5BGW8)
  L-citrulline + L-aspartate + ATP = 2-(N(omega)-L-arginino)succinate + AMP + diphosphate + H(+) [RHEA:10932]
Step 3 of 3: argininosuccinate lyase (EC 4.3.2.1). Genes: argH (VT73_05245, A0A0C5BEG6)
  2-(N(omega)-L-arginino)succinate = fumarate + L-arginine [RHEA:24020]
